L-lysine biosynthesis via DAP pathway in Roseiconus nitratireducens

Class: Amino-acid biosynthesis. Proteins placed by automatic annotation (unreviewed entries).

Sub-pathway: (S)-tetrahydrodipicolinate from L-aspartate
Step 1 of 4: aspartate kinase (EC 2.7.2.4). Genes: FYK55_07385 (A0A5M6DGP2)
  L-aspartate + ATP = 4-phospho-L-aspartate + ADP [RHEA:23776]
Step 2 of 4: aspartate-semialdehyde dehydrogenase (EC 1.2.1.11). Genes: asd (FYK55_08780, A0A5M6DE46)
  L-aspartate 4-semialdehyde + phosphate + NADP(+) = 4-phospho-L-aspartate + NADPH + H(+) [RHEA:24284]
Step 3 of 4: 4-hydroxy-tetrahydrodipicolinate synthase (EC 4.3.3.7). Genes: dapA (FYK55_22995, A0A5M6CXI1)
  L-aspartate 4-semialdehyde + pyruvate = (2S,4S)-4-hydroxy-2,3,4,5-tetrahydrodipicolinate + H2O + H(+) [RHEA:34171]
Step 4 of 4: 4-hydroxy-tetrahydrodipicolinate reductase (EC 1.17.1.8). Genes: dapB (FYK55_09075, A0A5M6DDW5)
  (S)-2,3,4,5-tetrahydrodipicolinate + NAD(+) + H2O = (2S,4S)-4-hydroxy-2,3,4,5-tetrahydrodipicolinate + NADH + H(+) [RHEA:35323]
  (S)-2,3,4,5-tetrahydrodipicolinate + NADP(+) + H2O = (2S,4S)-4-hydroxy-2,3,4,5-tetrahydrodipicolinate + NADPH + H(+) [RHEA:35331]

Sub-pathway: DL-2,6-diaminopimelate from LL-2,6-diaminopimelate
Step 1 of 1: diaminopimelate epimerase (EC 5.1.1.7). Genes: dapF (FYK55_06550, A0A5M6DCM5)
  (2S,6S)-2,6-diaminopimelate = meso-2,6-diaminopimelate [RHEA:15393]

Sub-pathway: L-lysine from DL-2,6-diaminopimelate
Step 1 of 1: diaminopimelate decarboxylase (EC 4.1.1.20). Genes: lysA (FYK55_18090, A0A5M6D2A5)
  meso-2,6-diaminopimelate + H(+) = L-lysine + CO2 [RHEA:15101]
